Solute transport > carrier-mediated transport > magnesium cation transporter *(MGR1/2/++)
Solanum tuberosum, MapMan bin assignment (Mercator4 v7, UniTato)

Identifier: 24.2.25
Parent bin: Solute transport > carrier-mediated transport

Genes assigned to this bin (11):
- Soltu.DM.01G013040
- Soltu.DM.01G023910
- Soltu.DM.01G045870
- Soltu.DM.02G027310
- Soltu.DM.03G023380
- Soltu.DM.04G035390
- Soltu.DM.06G015600
- Soltu.DM.07G027010
- Soltu.DM.09G019310
- Soltu.DM.10G013310
- Soltu.DM.12G017240
